Protein export - Campylobacter avium
KEGG pathway cavi03060
Organism: Campylobacter avium (Prokaryotes > Bacteria > Campylobacterota > Campylobacter)
Genes are placed on KEGG's reference pathway by orthology. The organism may not use every step.
Class: Genetic Information Processing > Folding, sorting and degradation

The protein export is the active transport of proteins from the cytoplasm to the exterior of the cell, or to the periplasmic compartment in Gram-negative bacteria. The sec dependent pathway is the general protein export system that transports newly synthesized proteins into or across the cell membrane. The translocation channel is formed from a conserved trimeric membrane protein complex, called the Sec61/SecY complex. The twin-arginine translocation (Tat) pathway is another protein transport system that transports folded proteins in bacteria, archaea, and chloroplasts. Many Tat systems comprise three functionally different membrane proteins, TatA, TatB, and TatC, but TatA and TatE seem to have overlapping functions, with TatA having by far the more important role.

Genes:
* secY (CAV_1618): preprotein translocase SecYEG, SecY subunit [K03076]
* secE (CAV_1123): preprotein translocase SecYEG, SecE subunit [K03073]
* secG (CAV_1458): preprotein translocase SecYEG, SecG subunit [K03075]
* secD (CAV_0776): protein-export membrane protein SecD [K03072]
* secF (CAV_0777): protein-export membrane protein SecF [K03074]
* yajC (CAV_0775): preprotein translocase subunit YajC [K03210]
* oxaA (CAV_0902): membrane protein insertase, YidC/Oxa1 family [K03217]
* secA (CAV_1182): preprotein translocase, SecA subunit [K03070; EC 7.4.2.8]
* ffh (CAV_0523): signal recognition particle protein [K03106; EC 3.6.5.4]
* srpB (CAV_1536): bacterial signal recognition particle RNA (4.5S RNA) [K01983]
* ftsY (CAV_0666): cell division protein FtsY [K03110]
* CAV_0344: twin arginine translocation system, TatA/E family protein [K03116]
* CAV_0719: twin arginine translocation system, TatB family protein [K03117]
* tatC (CAV_0718): twin arginine translocation system, TatC protein [K03118]
* lepB (CAV_0876): leader peptidase (signal peptidase I) [K03100; EC 3.4.21.89]
* lspA (CAV_1493): prolipoprotein signal peptidase II [K03101; EC 3.4.23.36]
